Path2Models BMID000000141470: Phosphonate and phosphinate metabolism
Organism: Gibberella zeae (strain PH-1 / ATCC MYA-4620 / FGSC 9075 / NRRL 31084)
2 reactions and 3 genes.
The model assigns no subsystems; reactions are grouped by the KEGG pathway of their KEGG reaction, so a group may be only a fragment of its pathway. Arrows are two-way because the pipeline did not curate directions.

- H(+) + CMP + Diacylglyceryl-2-aminoethylphosphonate <-> 1,2-diacyl-sn-glycerol + CMP-2-aminoethylphosphonate in the intracellular. CMP-2-aminoethylphosphonate:1,2-diacylglycerol ethanolaminephosphotransferase (EC 2.7.8.1), encoded by FG08706_1 or FG09402_1.
- H(+) + diphosphate(3-) + CMP-2-aminoethylphosphonate <-> (2-aminoethyl)phosphonic acid zwitterion + CTP(3-) in the intracellular. CTP:ethanolamine-phosphate cytidylyltransferase (EC 2.7.7.14), encoded by FG04571_1.

Genes: FG04571_1, FG08706_1, FG09402_1